Isoleucine, leucine, valine biosynthesis in Jiangella alkaliphila DSM 45079

Genome GCF_900105925.1 (Actinomycetota); 10 of 11 orthologous groups present.

- IlvA, Threonine deaminase (COG1171; EC 4.3.1.19): BLV05_RS00370 (WP_046768253.1, 320 aa), BLV05_RS03225 (WP_046766493.1, 333 aa), BLV05_RS05840 (WP_046766972.1, 300 aa), BLV05_RS11865 (WP_231948801.1, 399 aa)
- IlvB, Acetolactate synthase large subunit (COG0028; EC 2.2.1.6): BLV05_RS06685 (WP_046766847.1, 581 aa), BLV05_RS09555 (WP_046770289.1, 577 aa), BLV05_RS13285 (WP_197683638.1, 554 aa), BLV05_RS26450 (WP_046771894.1, 595 aa), BLV05_RS27030 (WP_046771390.1, 542 aa), BLV05_RS28115 (WP_046769659.1, 535 aa), BLV05_RS30220 (WP_046771685.1, 590 aa), BLV05_RS37940 (WP_231948636.1, 369 aa), BLV05_RS37945 (WP_231948637.1, 214 aa)
- IlvH, Acetolactate synthase small subunit (COG0440; EC 2.2.1.6): BLV05_RS30215 (WP_046771686.1, 174 aa)
- IlvC, Ketol-acid reductoisomerase (COG0059; EC 1.1.1.86): BLV05_RS30210 (WP_172860821.1, 339 aa)
- IlvD, Dihydroxyacid dehydratase (COG0129; EC 4.2.1.9): BLV05_RS18920 (WP_046770973.1, 571 aa), BLV05_RS28500 (WP_046770770.1, 110 aa), BLV05_RS30325 (WP_046771669.1, 563 aa)
- LeuA, Isopropylmalate synthase (COG0119; EC 2.3.3.13): BLV05_RS15445 (WP_046769863.1, 580 aa), BLV05_RS19135 (WP_046771003.1, 328 aa), BLV05_RS30020 (WP_046771720.1, 529 aa), BLV05_RS34240 (WP_046769516.1, 299 aa)
- LeuC, 3-isopropylmalate dehydratase large subunit (COG0065; EC 4.2.1.33): BLV05_RS27230 (WP_046771420.1, 469 aa)
- LeuD, 3-isopropylmalate dehydratase small subunit (COG0066; EC 4.2.1.33): BLV05_RS27225 (WP_046771419.1, 196 aa)
- IlvE, Branched-chain amino acid aminotransferase (COG0115; EC 2.6.1.42): BLV05_RS21330 (WP_046772294.1, 263 aa), BLV05_RS22825 (WP_152690851.1, 278 aa), BLV05_RS30030 (WP_046771718.1, 364 aa)
- AspB, Alanine aminotransferase (COG0436; EC 2.6.1.2): BLV05_RS00070 (WP_152691105.1, 405 aa), BLV05_RS12490 (WP_267884870.1, 364 aa), BLV05_RS25670 (WP_046767547.1, 430 aa), BLV05_RS34810 (WP_231948661.1, 391 aa)
Not found in this genome: TyrB (COG1448)
